L-serine biosynthesis in Amycolatopsis methanolica 239

Class: Amino-acid biosynthesis. Proteins placed by automatic annotation (unreviewed entries).

Sub-pathway: L-serine from 3-phospho-D-glycerate
Step 1 of 3: phosphoglycerate dehydrogenase (EC 1.1.1.95); 2-oxoglutarate reductase (EC 1.1.1.399). Genes: serA (AMETH_1510, A0A076MUX6)
  (2R)-3-phosphoglycerate + NAD(+) = 3-phosphooxypyruvate + NADH + H(+) [RHEA:12641]
  (R)-2-hydroxyglutarate + NAD(+) = 2-oxoglutarate + NADH + H(+) [RHEA:49612]
Step 2 of 3: phosphoserine transaminase (EC 2.6.1.52). Genes: serC (AMETH_6233, A0A076N660)
  O-phospho-L-serine + 2-oxoglutarate = 3-phosphooxypyruvate + L-glutamate [RHEA:14329]
  4-(phosphooxy)-L-threonine + 2-oxoglutarate = (R)-3-hydroxy-2-oxo-4-phosphooxybutanoate + L-glutamate [RHEA:16573]
Step 3 of 3: phosphoserine phosphatase (EC 3.1.3.3). Genes: serB (AMETH_1401, A0A076MKY1)
  O-phospho-D-serine + H2O = D-serine + phosphate [RHEA:24873]
  O-phospho-L-serine + H2O = L-serine + phosphate [RHEA:21208]
